Organism: Oligella urethralis DNF00040. Proteins placed by automatic annotation (unreviewed entries).

Sub-pathway: 2-amino-4-hydroxy-6-hydroxymethyl-7,8-dihydropteridine diphosphate from 7,8-dihydroneopterin triphosphate
Step 3 of 4: dihydroneopterin aldolase (EC 4.1.2.25). Genes: HMPREF2130_01275 (A0A096ANB6)
  7,8-dihydroneopterin = 6-hydroxymethyl-7,8-dihydropterin + glycolaldehyde [RHEA:10540]

Sub-pathway: 7,8-dihydrofolate from 2-amino-4-hydroxy-6-hydroxymethyl-7,8-dihydropteridine diphosphate and 4-aminobenzoate
Step 1 of 2: dihydropteroate synthase (EC 2.5.1.15). Genes: HMPREF2130_04460 (A0A095Z8Y5)
  (7,8-dihydropterin-6-yl)methyl diphosphate + 4-aminobenzoate = 7,8-dihydropteroate + diphosphate [RHEA:19949]
Step 2 of 2: tetrahydrofolate synthase (EC 6.3.2.17); dihydrofolate synthase (EC 6.3.2.12). Genes: HMPREF2130_00625 (A0A096APC2)
  (6S)-5,6,7,8-tetrahydrofolyl-(gamma-L-Glu)(n) + L-glutamate + ATP = (6S)-5,6,7,8-tetrahydrofolyl-(gamma-L-Glu)(n+1) + ADP + phosphate + H(+) [RHEA:10580]
  7,8-dihydropteroate + L-glutamate + ATP = 7,8-dihydrofolate + ADP + phosphate + H(+) [RHEA:23584]
  (6R)-5,10-methylenetetrahydrofolyl-(gamma-L-Glu)(n) + L-glutamate + ATP = (6R)-5,10-methylenetetrahydrofolyl-(gamma-L-Glu)(n+1) + ADP + phosphate + H(+) [RHEA:51912]
  10-formyltetrahydrofolyl-(gamma-L-Glu)(n) + L-glutamate + ATP = 10-formyltetrahydrofolyl-(gamma-L-Glu)(n+1) + ADP + phosphate + H(+) [RHEA:51904]

Sub-pathway: 5,6,7,8-tetrahydrofolate from 7,8-dihydrofolate
Step 1 of 1: dihydrofolate reductase (EC 1.5.1.3). Genes: HMPREF2130_03170 (A0A095ZAX2)
  (6S)-5,6,7,8-tetrahydrofolate + NADP(+) = 7,8-dihydrofolate + NADPH + H(+) [RHEA:15009]

Not placed at a step:
Other members. Genes: HMPREF2130_10525 (A0A096AZ60)

Pathway: tetrahydrofolate biosynthesis (cofactor biosynthesis) in Oligella urethralis DNF00040.
